Terpenoid backbone biosynthesis in Coccidioides posadasii (strain C735)
Subsystem of Path2Models BMID000000140573, a genome-scale metabolic model of Coccidioides posadasii (strain C735). It holds 18 reactions and 19 genes.
The model assigns no subsystems; reactions are grouped by the KEGG pathway of their KEGG reaction, so a group may be only a fragment of its pathway. Arrows are two-way because the pipeline did not curate directions.

- H(+) + CoA + (3S)-3-hydroxy-3-methylglutaryl-CoA(5-) <=> acetoacetyl-CoA(4-) + H2O + acetyl-CoA(4-) in the intracellular. acetyl-CoA:acetoacetyl-CoA C-acetyltransferase (thioester-hydrolysing, carboxymethyl-forming) (EC 2.3.3.10, 4.1.3.5), encoded by CPC735_006390.
- CoA + acetoacetyl-CoA(4-) <=> 2 acetyl-CoA(4-) in the intracellular. Acetyl-CoA:acetyl-CoA C-acetyltransferase (EC 2.3.1.16, 2.3.1.9), encoded by CPC735_035840 or CPC735_039190.
- 2 H(+) + (3S)-3-hydroxy-3-methylglutaryl-CoA(5-) + 2 NADPH <=> CoA + (R)-mevalonate + 2 NADP(+) in the intracellular. (R)-Mevalonate:NADP+ oxidoreductase (CoA acylating) (EC 1.1.1.34), encoded by CPC735_072790.
- H(+) + (R)-5-phosphonatomevalonate(3-) + ADP <=> ATP + (R)-mevalonate in the intracellular. ATP:(R)-mevalonate 5-phosphotransferase (EC 2.7.1.36), encoded by CPC735_019450.
- 2 H(+) + 2 NADH(2-) + (3S)-3-hydroxy-3-methylglutaryl-CoA(5-) <=> CoA + (R)-mevalonate + 2 NAD(+) in the intracellular. (R)-Mevalonate:NAD+ oxidoreductase (CoA-acetylating) (EC 1.1.1.88), encoded by CPC735_072790.
- Dimethylallyl diphosphate <=> Isopentenyl diphosphate in the intracellular. Isopentenyl-diphosphate delta3-delta2-isomerase (EC 5.3.3.2), encoded by CPC735_059360.
- H(+) + CO(2) + ADP + Isopentenyl diphosphate + phosphate <=> ATP + (R)-Mevalonate-5-diphosphate in the intracellular. ATP:(R)-5-diphosphomevalonate carboxy-lyase (adding ATP; isopentenyl-diphosphate-forming) (EC 4.1.1.33), encoded by CPC735_002620.
- (R)-Mevalonate-5-diphosphate + ADP <=> H(+) + ATP + (R)-5-phosphonatomevalonate(3-) in the intracellular. ATP:(R)-5-phosphomevalonate phosphotransferase (EC 2.7.4.2), encoded by CPC735_055640.
- Dimethylallyl diphosphate + Isopentenyl diphosphate <=> Geranyl diphosphate + diphosphate(3-) in the intracellular. GPPSYN-RXN (EC 2.5.1.1, 2.5.1.10, 2.5.1.29), encoded by CPC735_025410 or CPC735_029460 or CPC735_053090.
- Geranyl diphosphate + Isopentenyl diphosphate <=> diphosphate(3-) + Farnesyl diphosphate in the intracellular. Geranyl-diphosphate:isopentenyl-diphosphate geranyltrans-transferase (EC 2.5.1.1, 2.5.1.10, 2.5.1.29), encoded by CPC735_025410 or CPC735_029460 or CPC735_053090.
- Farnesyl diphosphate + Isopentenyl diphosphate <=> diphosphate(3-) + Geranylgeranyl diphosphate in the intracellular. trans,trans-Farnesyl-diphosphate:isopentenyl-diphosphate farnesyltranstransferase (EC 2.5.1.29), encoded by CPC735_025410 or CPC735_053090.
- Geranylgeranyl diphosphate + 2 Isopentenyl diphosphate <=> all-trans-Hexaprenyl diphosphate + 2 diphosphate(3-) in the intracellular. geranylgeranyl-diphosphate:isopentenyl-diphosphate transferase (adding 2 isopentenyl units) (EC 2.5.1.82), encoded by CPC735_057400.
- Farnesyl diphosphate + 3 Isopentenyl diphosphate <=> all-trans-Hexaprenyl diphosphate + 3 diphosphate(3-) in the intracellular. (2E,6E)-farnesyl-diphosphate:isopentenyl-diphosphate farnesyltranstransferase (adding 3 isopentenyl units) (EC 2.5.1.83), encoded by CPC735_057400.
- Farnesyl diphosphate + Isopentenyl diphosphate <=> diphosphate(3-) + Dehydrodolichol diphosphate in the intracellular. (2E,6E)-farnesyl-diphosphate:isopentenyl-diphosphate cistransferase (adding 10-55 isopentenyl units) (EC 2.5.1.87), encoded by CPC735_049040.
- Farnesyl diphosphate + Protein-cysteine <=> diphosphate(3-) + S-Farnesyl protein in the intracellular. farnesyl-diphosphate:protein-cysteine farnesyltransferase (EC 2.5.1.58), encoded by CPC735_019440 or CPC735_056760.
- H2O + S-Farnesyl protein <=> a peptide + Protein C-terminal S-farnesyl-L-cysteine in the intracellular. CAAX protease (EC 3.4.22.-, 3.4.24.84), encoded by CPC735_037050 or CPC735_018990.
- S-adenosyl-L-homocysteine + Protein C-terminal S-farnesyl-L-cysteine methyl ester <=> S-adenosyl-L-methionine + Protein C-terminal S-farnesyl-L-cysteine in the intracellular. S-Adenosyl-L-methionine:protein-C-terminal-S-farnesyl-L-cysteine O-methyltransferase (EC 2.1.1.100), encoded by CPC735_054590.
- H2O + dioxygen + S-(2E,6E)-farnesyl-L-cysteine <=> (2E,6E)-farnesal + hydrogen peroxide + L-cysteine zwitterion in the intracellular. S-(2E,6E)-farnesyl-L-cysteine oxidase (EC 1.8.3.5, 1.8.3.6), encoded by CPC735_046370.

Genes: CPC735_035840, CPC735_039190, CPC735_006390, CPC735_019450, CPC735_072790, CPC735_059360, CPC735_002620, CPC735_055640, CPC735_025410, CPC735_029460, CPC735_053090, CPC735_049040, CPC735_057400, CPC735_019440, CPC735_056760, CPC735_037050, CPC735_018990, CPC735_054590, CPC735_046370